# Pathogenic Escherichia coli infection - Sodalis ligni
KEGG pathway slig05130
Organism: Sodalis ligni (Prokaryotes > Bacteria > Enterobacteria > Sodalis)
Projected from a reference pathway through KEGG orthologs, so not all of it need apply to this organism.
Class: Human Diseases > Infectious disease: bacterial

## Genes
gap (GTU79_10845): type I glyceraldehyde-3-phosphate dehydrogenase [K00134; EC 1.2.1.12]
gapA (GTU79_15725): glyceraldehyde-3-phosphate dehydrogenase [K00134; EC 1.2.1.12]
